Organism: Triticum turgidum
Source: MapMan bin assignment (PLAZA 5.0)

Genes assigned to this bin (2):
- TRITD1Av1G226140
- TRITD1Bv1G224020

MapMan bin: Carbohydrate metabolism > starch metabolism > degradation > dephosphorylation > alpha-amylase-binding scaffold protein (LSF1)
Identifier: 3.2.3.2.3
Parent bin: Carbohydrate metabolism > starch metabolism > degradation > dephosphorylation
